Organism: Glycine max
Source: MapMan bin assignment (MapMan store resource 533)

Genes assigned to this bin (4):
LOC100527630 LOC100807110 LOC100799108 LOC100795748

MapMan bin: Protein homeostasis > ubiquitin-proteasome system > 26S proteasome > 20S core particle > alpha-type components > component alpha type-2
Identifier: 19.2.5.1.1.2
Parent bin: Protein homeostasis > ubiquitin-proteasome system > 26S proteasome > 20S core particle > alpha-type components
